Organism: Paracoccus contaminans. Proteins placed by automatic annotation (unreviewed entries).

Sub-pathway: FMN from riboflavin (ATP route)
Step 1 of 1: riboflavin kinase (EC 2.7.1.26); FAD synthase (EC 2.7.7.2). Genes: B0A89_13390 (A0A1W6D1D5)
  riboflavin + ATP = FMN + ADP + H(+) [RHEA:14357]
  FMN + ATP + H(+) = FAD + diphosphate [RHEA:17237]

Pathway: FMN biosynthesis (cofactor biosynthesis) in Paracoccus contaminans.
